# DNA replication - Pseudohongiella spirulinae
KEGG pathway pspi03030
Organism: Pseudohongiella spirulinae (Prokaryotes > Bacteria > other Gammaproteobacteria > Pseudohongiella)
Projected from a reference pathway through KEGG orthologs, so not all of it need apply to this organism.
Class: Genetic Information Processing > Replication and repair

A complex network of interacting proteins and enzymes is required for DNA replication. Generally, DNA replication follows a multistep enzymatic pathway. At the DNA replication fork, a DNA helicase (DnaB or MCM complex) precedes the DNA synthetic machinery and unwinds the duplex parental DNA in cooperation with the SSB or RPA. On the leading strand, replication occurs continuously in a 5 to 3 direction, whereas on the lagging strand, DNA replication occurs discontinuously by synthesis and joining of short Okazaki fragments. In prokaryotes, the leading strand replication apparatus consists of a DNA polymerase (pol III core), a sliding clamp (beta), and a clamp loader (gamma delta complex). The DNA primase (DnaG) is needed to form RNA primers. Normally, during replication of the lagging-strand DNA template, an RNA primer is removed either by an RNase H or by the 5 to 3 exonuclease activity of DNA pol I, and the DNA ligase joins the Okazaki fragments. In eukaryotes, three DNA polymerases (alpha, delta, and epsilon) have been identified. DNA primase forms a permanent complex with DNA polymerase alpha. PCNA and RFC function as a clamp and a clamp loader. FEN 1 and RNase H1 remove the RNA from the Okazaki fragments and DNA ligase I joins the DNA.

Genes:
* PS2015_1453: DNA polymerase III, epsilon subunit [K02342; EC 2.7.7.7]
* PS2015_1395: DNA polymerase III subunit alpha [K02337; EC 2.7.7.7]
* PS2015_1471: DNA polymerase III subunit gamma/tau [K02343; EC 2.7.7.7]
* PS2015_1514: DNA polymerase III subunit delta [K02341; EC 2.7.7.7]
* PS2015_2161: DNA polymerase III subunit delta [K02340; EC 2.7.7.7]
* PS2015_2: DNA polymerase III subunit beta [K02338; EC 2.7.7.7]
* PS2015_649: DNA helicase [K02314; EC 5.6.2.3]
* PS2015_2746: DNA primase [K02316; EC 2.7.7.101]
* PS2015_1964: single-stranded DNA-binding protein [K03111]
* PS2015_2381: single-stranded DNA-binding protein [K03111]
* PS2015_1452: RNaseH ribonuclease [K03469; EC 3.1.26.4]
* PS2015_1394: Ribonuclease HII [K03470; EC 3.1.26.4]
* PS2015_39: DNA polymerase I [K02335; EC 2.7.7.7]
* PS2015_1781: NAD-dependent DNA ligase LigA [K01972; EC 6.5.1.2]
